CTP biosynthesis via salvage pathway in Acanthopleuribacter pedis

Class: Pyrimidine metabolism. Proteins placed by automatic annotation (unreviewed entries).

Sub-pathway: CTP from cytidine
Step 1 of 3: uridine/cytidine kinase (EC 2.7.1.48). Genes: udk (J3U88_23880, A0A8J7QFK0)
  cytidine + ATP = CMP + ADP + H(+) [RHEA:24674]
  uridine + ATP = UMP + ADP + H(+) [RHEA:16825]
